One subsystem of phaeogem Fistulifera solaris, a genome-scale metabolic model of Fistulifera solaris: 3 reactions and 19 genes.

- ethanol + NAD+ <-> acetaldehyde + NADH + H+ in the cytosol. acetaldehyde dehydrogenase / alcohol dehydrogenase, encoded by (FisN_3Hh142 and FisN_3Lh142) or (FisN_4Lh529 and FisN_4Hh529) or (FisN_20Lh225 and FisN_20Hh225) or (FisN_17Lh242 and FisN_17Hh242) or (FisN_28Hh015) or (FisN_9Lh078 and FisN_9Hh078) or (FisN_2Lh213 and FisN_2Hh213) or (FisN_21Lh044) or (FisN_21Hh044).
- acetaldehyde + CoA + NAD+ <-> acetyl-CoA + NADH + H+ in the cytosol. acetaldehyde:NAD+ oxidoreductase (CoA-acetylating), encoded by FisN_21Lh044 and FisN_21Hh044.
- phosphate + acetyl-CoA <-> acetyl phosphate + CoA in the cytosol. phosphate acetyltransferase, encoded by FisN_19Hh247 and FisN_1Hh633 and FisN_1Lh633 and FisN_19Lh247.

Genes: FisN_21Lh044, FisN_21Hh044, FisN_3Hh142, FisN_3Lh142, FisN_4Lh529, FisN_4Hh529, FisN_20Lh225, FisN_20Hh225, FisN_17Lh242, FisN_17Hh242, FisN_28Hh015, FisN_9Lh078, FisN_9Hh078, FisN_2Lh213, FisN_2Hh213, FisN_19Hh247, FisN_1Hh633, FisN_1Lh633, FisN_19Lh247

Subsystem: ethanolamine utilization